DTDP-L-rhamnose biosynthesis in Streptococcus varani

Class: Carbohydrate biosynthesis. Proteins placed by automatic annotation (unreviewed entries).

Other members. Genes: BN1356_01430 (A0A0E4H4M4)
